One subsystem of EMBL GEMs Rhodothermus profundi DSM 22212, a genome-scale metabolic model of Rhodothermus profundi DSM 22212: 9 reactions and 3 genes.
The model file names no subsystems; reactions are grouped by the subsystem or pathway that their identifiers have in BiGG, VMH, KEGG or MetaCyc, so a group may be only a fragment of its pathway.

1. 3-methylbutanoic acid transport via diffusion (extracellular to periplasm)
   3-Methylbutanoic acid [extracellular space] <-> 3-Methylbutanoic acid [periplasm]
   Genes: WP_072714096.1 or WP_072714860.1

2. 4-Hydroxybenzoate transport (extracellular)
   4-Hydroxybenzoate [extracellular space] <-> 4-Hydroxybenzoate [periplasm]
   Genes: WP_072714096.1 or WP_072714860.1

3. Fe-enterobactin transport via ton system (extracellular)
   Fe-enterobactin [extracellular space] + H+ [periplasm] -> H+ [cytosol] + Fe-enterobactin [periplasm]

4. Guanine transport via diffusion (extracellular to periplasm)
   Guanine [extracellular space] <-> Guanine [periplasm]
   Genes: WP_072714096.1 or WP_072714860.1

5. 4-hydroxyphenylacetate transport via diffusion (extracellular to periplasm)
   4-Hydroxyphenylacetate [extracellular space] <-> 4-Hydroxyphenylacetate [periplasm]
   Genes: WP_072716113.1

6. Isobutyrate transport via diffusion (extracellular to periplasm)
   Isobutyrate [extracellular space] <-> Isobutyrate [periplasm]
   Genes: WP_072714096.1 or WP_072714860.1

7. Oxalate:Formate antiporter (extracellular to periplasm)
   Oxalate [extracellular space] <-> Oxalate [periplasm]
   Genes: WP_072714096.1 or WP_072714860.1

8. Protoheme transport irreversible out via diffusion (periplasm to extracellular)
   Protoheme [periplasm] -> Protoheme [extracellular space]

9. Toluene  outer membrane porin transport
   Toluene [extracellular space] <-> Toluene [periplasm]
   Genes: WP_072714096.1 or WP_072714860.1

Genes: WP_072714096.1, WP_072714860.1, WP_072716113.1

Subsystem: Transport, Outer Membrane